MapMan bin: Coenzyme metabolism > tetrapyrrol biosynthesis > 5-aminolevulinic acid formation > glutamyl-tRNA reductase
Species: Trifolium pratense
Database: MapMan bin assignment (PLAZA 5.0)
Identifier: 7.12.1.2
Parent bin: Coenzyme metabolism > tetrapyrrol biosynthesis > 5-aminolevulinic acid formation

Genes assigned to this bin (2):
- TPR.G16913
- TPR.G27034
